Reactions without an EC number in the metabolic network bigg_iCHOv1 of Cricetulus griseus (Chinese hamster) (Cricetulus barabensis griseus) (part 7 of 10)

- RE2880 (RE2880C): L-dehydroascorbic acid + 20-hydroxy-E4-neuroprostane + H2O <=> L-ascorbate + 20-hydroperoxy-H4-neuroprostane + 2 H(+) [cytoplasm]
- Retinyl ester hydrolase, extracellular (RETHe): Fatty acid retinol + H2O => all-trans-retinol + R total 2 position [extracellular region]
- Retinyl ester hydrolase (9-cis), extracellular (RETH1e): Fatty acid 9-cis-retinol + H2O => 9-cis-retinol + R total 2 position [extracellular region]
- Retinyl ester hydrolase (9-cis) (RETH1): Fatty acid 9-cis-retinol + H2O => 9-cis-retinol + R total 2 position [cytoplasm]
- Retinyl ester hydrolase (11-cis), extracellular (RETH2e): Fatty acid 11-cis-retinol + H2O => 11-cis-retinol + R total 2 position [extracellular region]
- Retinyl ester hydrolase (11-cis) (RETH2): Fatty acid 11-cis-retinol + H2O => 11-cis-retinol + R total 2 position [cytoplasm]
- R total flux (RTOT1_cho): R group 1 Coenzyme A => Rtotalcoa c [cytoplasm]
- R total flux (RTOT2_cho): R group 2 Coenzyme A => Rtotalcoa c [cytoplasm]
- R total flux (RTOT3_cho): R group 3 Coenzyme A => Rtotalcoa c [cytoplasm]
- R total flux (RTOT4_cho): R group 4 Coenzyme A => Rtotalcoa c [cytoplasm]
- R total flux (RTOT5_cho): R group 5 Coenzyme A => Rtotalcoa c [cytoplasm]
- R total flux (RTOT6_cho): R group 6 Coenzyme A => Rtotalcoa c [cytoplasm]
- R total flux 3 position (RTOT_3_cho): R group 2 Coenzyme A + R group 1 Coenzyme A => 2 Rtotalcoa c [cytoplasm]
- Sphingomyelin deacylase (SPHMDAc_cho): Sphingomyelin betaine + H2O => Sphingosylphosphorylcholine + Rtotal c [cytoplasm]
- CMP-N-acetylneuraminate-beta-galactosamide-alpha-2,3-sialyltransferase, Golgi apparatus (ST3GAL22g_cho): CMP-N-acetyl-beta-neuraminate + Ganglioside GM1 => CMP + N-acetylneuraminosyl-D-galactosyl-N-acetyl-D-galactosaminyl-(N-acetylneuraminosyl)-D-galactosyl-D-glucosylceramide dianion [Golgi apparatus]. Genes: St3gal2
- L-Tryptophan,tetrahydrobiopterin:oxygen oxidoreductase (5-hydroxylating) (TRPHYDRO2): 5,6,7,8-tetrahydrobiopterin + L-tryptophan + O2 => 5-hydroxytryptophan + (4aS,6R)-4a-hydroxy-L-erythro-5,6,7,8-tetrahydrobiopterin [cytoplasm]. Genes: Tph2 or Tph1
- Beta-1,3-galactosyltransferase 4 (B3GALT42g_cho): UDP-alpha-D-galactose + N-acetyl-beta-D-galactosaminyl-(1->4)-[alpha-N-acetylneuraminosyl-(2->3)]-beta-D-galactosyl-beta-D-glucosyl-(1<->1)-ceramide anion => UDP + Ganglioside GM1 [Golgi apparatus]. Genes: B3galt4
- Glycogenin self-glucosylation (GGNG): 8 UDP-alpha-D-glucose + Tyr-194 of apo-glycogenin => 8 UDP + Primed glycogenin (glycogenin-8[1,4-Glc]) [cytoplasm]. Genes: (Gys1 and Gyg1) or (Gys2 and Gyg1)
- Glycogen synthase (ggn -> glygn1) (GLGNS1): 3 UDP-alpha-D-glucose + Primed glycogenin (glycogenin-8[1,4-Glc]) => 3 UDP + Glycogen, structure 1 (glycogenin-11[1,4-Glc]) [cytoplasm]. Genes: (Gys1 and Gyg1) or (Gys2 and Gyg1)
- Glycerol-3-phosphate acyltransferase (GPAM_cho): sn-glycerol 3-phosphate + Rtotalcoa c => CoA + Lysophosphatidic acid [cytoplasm]. Genes: Gpat3
- Glycerol-3-phosphate acyltransferase (GPAMm_cho): sn-glycerol 3-phosphate + Rtotalcoa c => CoA + Lysophosphatidic acid [mitochondrion]. Genes: Gpat2 or Gpam
- RE0864 (RE0864C): ATP + 1-deoxy-1-(N6-lysino)-D-fructose => ADP + Fructoselysine 3-phosphate + H(+) [cytoplasm]
- RE2040 (RE2040C): (2S)-2-aminobutanoate + 5-oxo-L-proline <=> Gama-L-glutamyl-L-alpha-aminobutyrate [cytoplasm]
- RE2041 (RE2041C): 5-oxo-L-proline + glutathione <=> Gama-glutamylglutathione [cytoplasm]
- RE2404 (RE2404R): UDP-alpha-D-glucuronate + alpha-CEHC => UDP + H(+) + Alpha-CEHC-glucuronide [endoplasmic reticulum]. Genes: LOC100750340 or LOC100751325 or LOC100751798 or LOC100763430 or 103163585 or LOC100755423
- RE2443 (RE2443C): 3-hydroxykynurenine-O-beta-D-glucoside + glutathione <=> Glutathionyl-3-hydroxykynurenine glucoside + H2O [cytoplasm]
- RE2443 (RE2443M): 3-hydroxykynurenine-O-beta-D-glucoside + glutathione <=> Glutathionyl-3-hydroxykynurenine glucoside + H2O [mitochondrion]
- Peptidyl-Dipeptidase A (RE2445E): Lysyl-proline + N-acetyl-seryl-aspartate <=> N-acetyl-seryl-aspartyl-lysyl-proline + H2O [extracellular region]. Genes: Ace2 or Ace
- RE2445 (RE2445C): Lysyl-proline + N-acetyl-seryl-aspartate <=> N-acetyl-seryl-aspartyl-lysyl-proline + H2O [cytoplasm]
- RE2660 (RE2660C): L-erythro-7,8-dihydrobiopterin <=> O2'-4a-cyclic-tetrahydrobiopterin [cytoplasm]. Genes: Pcbd2 or Pcbd1
- 4A-Hydroxytetrahydrobiopterin Dehydratase (RE2660N): L-erythro-7,8-dihydrobiopterin <=> O2'-4a-cyclic-tetrahydrobiopterin [nucleus]. Genes: Pcbd2 or Pcbd1
- RE2899 (RE2899C): L-dehydroascorbic acid + (R)-dihydrolipoate <=> L-ascorbate + (R)-lipoate + H(+) [cytoplasm]
- RE3381 (RE3381L): D-glucuronate + alpha-CEHC <=> Alpha-CEHC-glucuronide + H2O [lysosome]. Genes: Gusb
- Beta-Glucuronidase (RE3381E): D-glucuronate + alpha-CEHC <=> Alpha-CEHC-glucuronide + H2O [extracellular region]. Genes: Kl
- RE3435 (RE3435R): NADPH + H(+) + O2 + 10,11-dihydro-20-dihydroxy-LTB4 => NADP(+) + 10,11-dihydro-20-trihydroxy-leukotriene B4 + H2O [endoplasmic reticulum]
- Leukotriene-B4 20-Monooxygenase (RE3435C): NADPH + H(+) + O2 + 10,11-dihydro-20-dihydroxy-LTB4 => NADP(+) + 10,11-dihydro-20-trihydroxy-leukotriene B4 + H2O [cytoplasm]
- RE3436 (RE3436R): NADPH + 20-OH-10,11-dihydro-leukotriene B4 + H(+) + O2 => NADP(+) + 10,11-dihydro-20-dihydroxy-LTB4 + H2O [endoplasmic reticulum]
- Leukotriene-B4 20-Monooxygenase (RE3436C): NADPH + 20-OH-10,11-dihydro-leukotriene B4 + H(+) + O2 => NADP(+) + 10,11-dihydro-20-dihydroxy-LTB4 + H2O [cytoplasm]
- RE3474 (RE3474R): NADPH + H(+) + O2 + (5S)-hydroxy-(6E,8Z,11Z,14Z)-eicosatetraenoate => NADP(+) + 20-hydroxy-5S-HETE + H2O [endoplasmic reticulum]. Genes: (Por and LOC100774306) or (Por and LOC100761725)
- RE3474 (RE3474C): NADPH + H(+) + O2 + (5S)-hydroxy-(6E,8Z,11Z,14Z)-eicosatetraenoate => NADP(+) + 20-hydroxy-5S-HETE + H2O [cytoplasm]
- Arachidonate 5-Lipoxygenase (RE3475C): O2 + 2 (5S)-hydroxy-(6E,8Z,11Z,14Z)-eicosatetraenoate => 2 (5S,15S)-dihydroxy-(6E,8Z,11Z,13E)-eicosatetraenoate [cytoplasm]. Genes: Alox15b or Alox15 or Ptgs2
- RE3475 (RE3475N): O2 + 2 (5S)-hydroxy-(6E,8Z,11Z,14Z)-eicosatetraenoate => 2 (5S,15S)-dihydroxy-(6E,8Z,11Z,13E)-eicosatetraenoate [nucleus]. Genes: Alox15b
- RE3499 (RE3499C): 5,12,18R-TriHEPE <=> H(+) + 5,6-epoxy,18R-HEPE + H2O [cytoplasm]
- RE3503 (RE3503C): (18R)-hydroxy-(5Z,8Z,11Z,14Z,16E)-eicosapentaenoate + O2 => 5,6-epoxy,18R-HEPE + H2O [cytoplasm]
- RE3503 (RE3503N): (18R)-hydroxy-(5Z,8Z,11Z,14Z,16E)-eicosapentaenoate + O2 => 5,6-epoxy,18R-HEPE + H2O [nucleus]. Genes: Alox5
- RE3518 (RE3518R): (5Z,9E,14Z)-(8xi,11R,12S)-11,12-Epoxy-8-hydroxyicosa-5,9,14-trienoic acid + NADPH + O2 => NADP(+) + 20-OH-hepoxilin A3 + H2O [endoplasmic reticulum]. Genes: Aloxe3
- RE3518 (RE3518C): (5Z,9E,14Z)-(8xi,11R,12S)-11,12-Epoxy-8-hydroxyicosa-5,9,14-trienoic acid + NADPH + O2 => NADP(+) + 20-OH-hepoxilin A3 + H2O [cytoplasm]
- RE3521 (RE3521R): (5Z,9E,14Z)-(8xi,11R,12S)-11,12-Epoxy-8-hydroxyicosa-5,9,14-trienoic acid + glutathione <=> H(+) + (11S,15S)-dihydroxy-14(R)-S-glutathionyl-(5Z,8Z,12E)-eicosatrienoate [endoplasmic reticulum]. Genes: Mgst1
- RE3521 (RE3521X): (5Z,9E,14Z)-(8xi,11R,12S)-11,12-Epoxy-8-hydroxyicosa-5,9,14-trienoic acid + glutathione <=> H(+) + (11S,15S)-dihydroxy-14(R)-S-glutathionyl-(5Z,8Z,12E)-eicosatrienoate [peroxisome]. Genes: LOC100750691 or Mgst1
- RE3521 (RE3521C): (5Z,9E,14Z)-(8xi,11R,12S)-11,12-Epoxy-8-hydroxyicosa-5,9,14-trienoic acid + glutathione <=> H(+) + (11S,15S)-dihydroxy-14(R)-S-glutathionyl-(5Z,8Z,12E)-eicosatrienoate [cytoplasm]
- RE3521 (RE3521M): (5Z,9E,14Z)-(8xi,11R,12S)-11,12-Epoxy-8-hydroxyicosa-5,9,14-trienoic acid + glutathione <=> H(+) + (11S,15S)-dihydroxy-14(R)-S-glutathionyl-(5Z,8Z,12E)-eicosatrienoate [mitochondrion]. Genes: LOC100750691 or Gstz1 or Mgst1
- Arachidonate 12-Lipoxygenase (RE3525R): O2 + 2 (5S)-hydroxy-(6E,8Z,11Z,14Z)-eicosatetraenoate => 2 leukotriene B4 [endoplasmic reticulum]
- RE3525 (RE3525X): O2 + 2 (5S)-hydroxy-(6E,8Z,11Z,14Z)-eicosatetraenoate => 2 leukotriene B4 [peroxisome]
- Arachidonate 12-Lipoxygenase (RE3525C): O2 + 2 (5S)-hydroxy-(6E,8Z,11Z,14Z)-eicosatetraenoate => 2 leukotriene B4 [cytoplasm]. Genes: Alox5
- Arachidonate 12-Lipoxygenase (RE3525M): O2 + 2 (5S)-hydroxy-(6E,8Z,11Z,14Z)-eicosatetraenoate => 2 leukotriene B4 [mitochondrion]
- RE3525 (RE3525N): O2 + 2 (5S)-hydroxy-(6E,8Z,11Z,14Z)-eicosatetraenoate => 2 leukotriene B4 [nucleus]
- RE3586 (RE3586X): CoA + H(+) + 13E-tetranor-16-carboxy-LTE4 <=> 13E-tetranor-16-oxo-16-CoA-LTE4 + H2O [peroxisome]. Genes: Baat or LOC100761464 or I79_012303
- Glucuronate 1-phosphate phosphatase (GUR1PP): 1-phospho-alpha-D-glucuronate + H2O => D-glucuronate + phosphate [cytoplasm]
- RE2248 (RE2248C): NADPH + H(+) + 13-cis-retinoate + O2 => NADP(+) + Rac-5,6-epoxy-retinoate + H2O [cytoplasm]
- RE2249 (RE2249C): NADPH + H(+) + 13-cis-retinoate + O2 => NADP(+) + 5,8-epoxy-13-cis-retinoate + H2O [cytoplasm]
- Sialytransferase 7 ((alpha-N-acetylneuraminyl 2,3-betagalactosyl-1,3)-N-acetyl galactosaminide alpha-2,6-sialytransferase) F (ST6GALNAC62_cho): CMP-N-acetyl-beta-neuraminate + GT1b => CMP + a ganglioside GQ1balpha (d18:1(4E)) [Golgi apparatus]. Genes: St6galnac6
- Beta-galactoside alpha-2,3-sialyltransferase (ST8SIA54g_cho): CMP-N-acetyl-beta-neuraminate + GM1b => CMP + GD1c [Golgi apparatus]. Genes: St8sia5
- R group coenzyme a ligase (ARTCOAL1_cho): Rtotalcoa c + H2O => CoA + Rtotal c [cytoplasm]
- R group coenzyme a ligase (ARTCOAL2_cho): Rtotalcoa c + H2O => CoA + R total 2 position [cytoplasm]
- R group coenzyme a ligase (ARTCOAL3_cho): Rtotalcoa c + H2O => CoA + R total 3 position [cytoplasm]
- RE2870 (RE2870C): L-dehydroascorbic acid + 10-hydroxy-E4-neuroprostane + H2O <=> L-ascorbate + 10-hydroperoxy-H4-neuroprostane + H(+) [cytoplasm]
- RE2871 (RE2871C): L-dehydroascorbic acid + 10-hydroxy-D4-neuroprostane + H2O <=> L-ascorbate + 10-hydroperoxy-H4-neuroprostane + H(+) [cytoplasm]
- Carnitine fatty-acyl transferase (RTOTAL2CRNCPT1): (R)-carnitine + Rtotalcoa c <=> CoA + Rtotal2crn c [cytoplasm]. Genes: Cpt1a or Cpt1c or Cpt1b
- R group transport into the mitochondria (RTOTAL2CRNCPT2): CoA + Rtotal2crn c => (R)-carnitine + Rtotalcoa c [mitochondrion]. Genes: Cpt2
- Carnitine fatty-acyl transferase (RTOTAL3CRNCPT1): (R)-carnitine + Rtotalcoa c <=> CoA + Rtotal3crn c [cytoplasm]. Genes: Cpt1a or Cpt1c or Cpt1b
- R group transport into the mitochondria (RTOTAL3CRNCPT2): CoA + Rtotal3crn c => (R)-carnitine + Rtotalcoa c [mitochondrion]. Genes: Cpt2
- Carnitine fatty-acyl transferase (RTOTALCRNCPT1): (R)-carnitine + Rtotalcoa c <=> CoA + Rtotalcrn c [cytoplasm]. Genes: Cpt1a or Cpt1c or Cpt1b
- R group transport into the mitochondria (RTOTALCRNCPT2): CoA + Rtotalcrn c => (R)-carnitine + Rtotalcoa c [mitochondrion]. Genes: Cpt2
- R group phosphotase 1 (R_group_phosphotase_1): CoA + ATP + Rtotal c => diphosphate + AMP + Rtotalcoa c [cytoplasm]
- R group phosphotase 2 (R_group_phosphotase_2): CoA + ATP + R total 2 position => diphosphate + AMP + Rtotalcoa c [cytoplasm]
- R group phosphotase 3 (R_group_phosphotase_3): CoA + ATP + R total 3 position => diphosphate + AMP + Rtotalcoa c [cytoplasm]
- Aminopeptidase (pro-gly) (AMPTASEPG): L-proline + glycine <=> L-prolinylglycine + H2O [cytoplasm]
- Beta-1,3-galactosyltransferase 5 (B3GALT5g_cho): UDP-alpha-D-galactose + Globoside => UDP + Galactosylgloboside [Golgi apparatus]. Genes: B3galt5
- Glycolipid 1,6-alpha-D-mannosyltransferase (CHO) (G16MT_cho): GDP-alpha-D-mannose + Alpha D mannosyl beta D mannosyl diacylchitobiosyldiphosphodolichol => GDP + (alpha-D-mannosyl)2-beta-D-mannosyl-diacetylchitobiosyldiphosphodolichol [cytoplasm]
- L-glutamate 5-semialdehyde dehydratase (spontaneous) (G5SADs): L-glutamate 5-semialdehyde <=> (S)-1-pyrroline-5-carboxylate + H(+) + H2O [cytoplasm]. Genes: s0001
- L glutamate 5 semialdehyde dehydratase reversible mitochondrial (G5SADrm): L-glutamate 5-semialdehyde <=> (S)-1-pyrroline-5-carboxylate + H(+) + H2O [mitochondrion]. Genes: s0001
- RE2954 (PYK6): dTDP + H(+) + phosphoenolpyruvate => pyruvate + dTTP [cytoplasm]
- Electron transfer flavoprotein (ETF): FADH2 + Electron transfer flavoprotein oxidized => Electron transfer flavoprotein reduced + FAD [mitochondrion]. Genes: Etfa and Etfb
- Beta-1,4 N-acetylgalactosaminyltransferase (GALGT4_cho): UDP-N-acetyl-alpha-D-galactosamine + GT3 => UDP + GT2 [Golgi apparatus]. Genes: B4galnt1
- ABO blood group (transferase A, alpha 1-3-N-acetylgalactosaminyltransferase; transferase B, alpha 1-3-galactosyltransferase) (ABO7g_cho): UDP-N-acetyl-alpha-D-galactosamine + (Gal)4 (GalNAc)1 (Glc)1 (GlcNAc)2 (LFuc)2 (Cer)1 => UDP + Type IIIAb [Golgi apparatus]. Genes: Abo
- Cytochrome P450 3A4 (P4503A4): nifedipine + NADPH + O2 => monohydroxylated nifedipine + NADP(+) + H2O [cytoplasm]. Genes: LOC100766524
- RE1627 (RE1627C): S-adenosyl-L-homocysteine + 2-hydroxy-3-methoxy-17beta-estradiol + H(+) <=> S-adenosyl-L-methionine + 2-hydroxy-17beta-estradiol [cytoplasm]
- RE1628 (RE1628C): S-adenosyl-L-homocysteine + 4-methoxy-17beta-estradiol + H(+) <=> S-adenosyl-L-methionine + 4-hydroxy-17beta-estradiol [cytoplasm]
- RE2079 (RE2079R): prostaglandin D2 <=> prostaglandin J2 + H2O [endoplasmic reticulum]
- RE2958 (RE2958C): 6-oxoprostaglandin F1alpha <=> prostaglandin I2 + H(+) + H2O [endoplasmic reticulum]
- Thioesterification of suberyl coa for release into cytosol (SBCOAACOTx): octanedioyl-CoA + H2O => CoA + octanedioate + H(+) [peroxisome]
- Peroxisomal thiolase 2 (SCP2x_cho): 3alpha,7alpha,12alpha,26-Tetrahydroxy-5beta-cholestane + CoA => propanoyl-CoA + chenodeoxycholoyl-CoA [peroxisome]. Genes: Scp2
- Selenocysteine lyase (SELCYSLY): L-1,4-dithiothreitol + L-selenocysteine => L-alanine + (4R,5R)-1,2-dithiane-4,5-diol + hydrogenselenide + H(+) [cytoplasm]. Genes: Scly
- Activation of suberic acid for formation of suberyl carnitine (SUBERICACT): CoA + octanedioate + ATP => octanedioyl-CoA + diphosphate + AMP [cytoplasm]
- 4 hydroxybenzoyl CoA formation (4HBZCOAFm): CoA + (E)-4-coumaroyl-CoA + NAD(+) + H2O => acetyl-CoA + 4-hydroxybenzoyl-CoA + NADH + H(+) [mitochondrion]
- Adenosine kinase (ADNK3): GTP + adenosine => GDP + AMP + H(+) [cytoplasm]
- Adenosine kinase (ADNK4): adenosine + dGTP => AMP + H(+) + dGDP [cytoplasm]
- Thioesterification of adipoyl coA for release into cytosol (ADPCOAPTE): hexanedioyl-CoA + H2O => CoA + H(+) + hexanedioate [peroxisome]
- Carnitine transferase (ARACHCPT1): eicosanoyl-CoA + (R)-carnitine <=> CoA + O-eicosanoyl-(R)-carnitine [cytoplasm]. Genes: Cpt1a or Cpt1c or Cpt1b
- Carnitine transferase (ARACHCPT2): CoA + O-eicosanoyl-(R)-carnitine => eicosanoyl-CoA + (R)-carnitine [mitochondrion]. Genes: Cpt2
- Carnitine dimethyl nonanoyl transferase, revsible, peroxisomal (CSNAT2x): 4,8-dimethylnonanoyl-CoA + (R)-carnitine <=> CoA + O-4,8-dimethylnonanoyl-(R)-carnitine [peroxisome]. Genes: Crot or Crat
- DMNONCOACRNCPT1 (DMNONCOACRNCPT1): 4,8-dimethylnonanoyl-CoA + (R)-carnitine <=> CoA + O-4,8-dimethylnonanoyl-(R)-carnitine [cytoplasm]
- DMNONCRNCPT2 (C110CPT2m): CoA + O-4,8-dimethylnonanoyl-(R)-carnitine => 4,8-dimethylnonanoyl-CoA + (R)-carnitine [mitochondrion]
- Production of isovalerylcarnitine (C50CPT1): O-3-methylbutanoyl-(R)-carnitine + CoA <=> 3-methylbutanoyl-CoA + (R)-carnitine [cytoplasm]
- Linoleoyl-CoA, hydrogen-donor:oxygen oxidoreductase (DESAT18_9): NADH + H(+) + O2 + (9Z,12Z)-octadecadienoyl-CoA => (6Z,9Z,12Z)-octadecatrienoyl-CoA + NAD(+) + 2 H2O [cytoplasm]. Genes: Fads2
- Carnitine fatty-acyl transferase (DMHPTCRNCPT1): O-2,6-dimethylheptanoyl-(R)-carnitine + CoA <=> 2,6-dimethylheptanoyl-CoA + (R)-carnitine [cytoplasm]
- 2,6 dimethylheptanoly CoA carnitine transferase (DMHPTCRNCPT2): O-2,6-dimethylheptanoyl-(R)-carnitine + CoA => 2,6-dimethylheptanoyl-CoA + (R)-carnitine [mitochondrion]
- Fatty-acid--CoA ligase (FACOAL170): heptadecanoate + CoA + ATP => heptadecanoyl-CoA + diphosphate + AMP [cytoplasm]. Genes: Acsl1 or Acsl3 or Acsl4 or Acsl6 or Acsl5
- Fatty-acid--CoA ligase (FACOAL240): CoA + ATP + tetracosanoate => tetracosanoyl-CoA + diphosphate + AMP [cytoplasm]. Genes: Acsl1 or Slc27a2 or Acsl6 or Slc27a4 or Acsl5 or Slc27a1 or Slc27a3 or Slc27a6 or Slc27a5
- Fatty-acid--CoA ligase (n-C26:0) (FACOAL260): hexacosanoyl-CoA + diphosphate + AMP <=> CoA + ATP + hexacosanoate [cytoplasm]. Genes: Slc27a2 or Slc27a4 or Slc27a1 or Slc27a3 or Slc27a6 or Slc27a5
- RE3335 (RE3335C): 6,7-dihydro-5-oxo-leukotriene B4 + CoA + ATP <=> diphosphate + AMP + 5-oxo-12(R)-hydroxy-eicosa-8E,10E,14Z-trienoyl-CoA [cytoplasm]. Genes: Acsl6
- RE3335 (RE3335R): 6,7-dihydro-5-oxo-12-epi-LTB4 + CoA + ATP <=> diphosphate + AMP + 5-oxo-12(R)-hydroxy-eicosa-8E,10E,14Z-trienoyl-CoA + H(+) [endoplasmic reticulum]. Genes: Acsl1 or Acsl3 or Slc27a2 or Acsl4 or Acsl6 or Acsl5
- RE3335 (RE3335X): 6,7-dihydro-5-oxo-12-epi-LTB4 + CoA + ATP <=> diphosphate + AMP + 5-oxo-12(R)-hydroxy-eicosa-8E,10E,14Z-trienoyl-CoA + H(+) [peroxisome]. Genes: Acsl1 or Acsl3 or Slc27a2 or Acsl4 or Acsl6 or Acsl5
- RE3335 (RE3335M): 6,7-dihydro-5-oxo-12-epi-LTB4 + CoA + ATP <=> diphosphate + AMP + 5-oxo-12(R)-hydroxy-eicosa-8E,10E,14Z-trienoyl-CoA + H(+) [mitochondrion]. Genes: Acsl1 or Acsl3 or Acsl4 or Acsl6 or Acsl5
- Glutathione Peroxidase (RE3520E): (5Z,9E,14Z)-(8xi,11R,12S)-11,12-Epoxy-8-hydroxyicosa-5,9,14-trienoic acid <=> (12S)-hydroperoxy-(5Z,8Z,10E,14Z)-eicosatetraenoate + H(+) [extracellular region]
- RE3520 (RE3520C): (5Z,9E,14Z)-(8xi,11R,12S)-11,12-Epoxy-8-hydroxyicosa-5,9,14-trienoic acid <=> (12S)-hydroperoxy-(5Z,8Z,10E,14Z)-eicosatetraenoate + H(+) [cytoplasm]
- RE3520 (RE3520M): (5Z,9E,14Z)-(8xi,11R,12S)-11,12-Epoxy-8-hydroxyicosa-5,9,14-trienoic acid <=> (12S)-hydroperoxy-(5Z,8Z,10E,14Z)-eicosatetraenoate + H(+) [mitochondrion]
- RE3520 (RE3520N): (5Z,9E,14Z)-(8xi,11R,12S)-11,12-Epoxy-8-hydroxyicosa-5,9,14-trienoic acid <=> (12S)-hydroperoxy-(5Z,8Z,10E,14Z)-eicosatetraenoate + H(+) [nucleus]
- D-lactaldehyde dehydrogenase (LALDD): NADP(+) + (R)-lactaldehyde <=> NADPH + methylglyoxal [cytoplasm]. Genes: Grhpr
- D-Lactaldehyde NAD+ oxidoreductase (glutathione-formylating) (LALDO): (R)-S-lactoylglutathione + NADH <=> NAD(+) + (R)-lactaldehyde + glutathione [cytoplasm]. Genes: Adh5
- RE0549 (RE0549C): picolinate + H(+) + H2O <=> 2-aminomuconate 6-semialdehyde [cytoplasm]
- RE1927 (RE1927C): norlaudanosoline + H(+) + H2O <=> 3,4-dihydroxyphenylacetaldehyde + dopamine [cytoplasm]
- RE3421 (RE3421R): Delta12-Prostaglandin J2 <=> prostaglandin J2 [endoplasmic reticulum]
- RE3421 (RE3421M): Delta12-Prostaglandin J2 <=> prostaglandin J2 [mitochondrion]
- RE3423 (RE3423C): Delta12-Prostaglandin J2 <=> 15-deoxy-Delta(12,14)-prostaglandin J2 + H2O [cytoplasm]
- Arachidonate 5-Lipoxygenase (RE3485C): (5Z,8Z,11Z,14Z,17Z)-eicosapentaenoate + O2 => 5-hydroperoxy-EPA [cytoplasm]
- RE3485 (RE3485N): (5Z,8Z,11Z,14Z,17Z)-eicosapentaenoate + O2 => 5-hydroperoxy-EPA [nucleus]. Genes: Alox5
- RE3571 (RE3571R): (8Z,11Z,14Z)-eicosatrienoic acid + 2 O2 => prostaglandin G1 [endoplasmic reticulum]. Genes: Ptgs2
- RE3571 (RE3571C): (8Z,11Z,14Z)-eicosatrienoic acid + 2 O2 => prostaglandin G1 [cytoplasm]
- RE2306 (RE2306E): protirelin + H2O <=> L-histidyl-L-prolylamide + 5-oxo-L-proline [extracellular region]. Genes: Trhde
- Quinolinate Synthase Eukaryotic (QUILSYN): (2Z,4Z)-2-amino-3-carboxymuconate 6-semialdehyde => H(+) + quinolinate + H2O [cytoplasm]
- Alpha-Amylase (RE0915E): D-glucose + alpha-maltotriose <=> alpha-maltotetraose + H2O [extracellular region]. Genes: LOC100766318 or LOC100767001
- RE0566 (RE0566C): 3-oxoeicosanoyl-CoA + NADPH + H(+) <=> 3-hydroxyicosanoyl-CoA + NADP(+) [cytoplasm]
- Beta-galactoside alpha-2,3-sialyltransferase (ST8SIA55g_cho): CMP-N-acetyl-beta-neuraminate + a ganglioside GQ1c (d18:1(4E)) => CMP + a ganglioside GP1calpha (d18:1(4E)) [Golgi apparatus]. Genes: St6galnac5
- Testosterone sulfotransferase (TSTSTERONESULT): 3'-phosphoadenylyl sulfate + testosterone => adenosine 3',5'-bisphosphate + testosterone 17-sulfate + H(+) [cytoplasm]. Genes: LOC100751331 or LOC100751624 or LOC100751913 or LOC100753164
- Alpha-N-acetylgalactosaminide alpha-2,6-sialyltransferase 2 (ST6GALNAC28_cho): CMP-N-acetyl-beta-neuraminate + a ganglioside GQ1c (d18:1(4E)) => CMP + GP1c [Golgi apparatus]. Genes: St8sia3
- Fatty acid activation(C15)x (FAOXC15ATPx): CoA + ATP + 2,6,10,14-tetramethylpentadecanoate => diphosphate + pristanoyl-CoA + AMP [peroxisome]
- Fatty-acid--CoA ligase (FACOAL191): CoA + ATP + 2,6,10,14-tetramethylpentadecanoate => diphosphate + pristanoyl-CoA + AMP [cytoplasm]. Genes: Slc27a2
- Dehydroascorbate reductase (DASCBR): L-dehydroascorbic acid + NADPH => NADP(+) + L-ascorbate [cytoplasm]. Genes: Gsto1 or Glrx2 or Glrx
- 2-oxo-4-hydroxy-4-carboxy-5-ureidoimidazoline decarboxylase (OHCUS): (S)-2-oxo-4-hydroxy-4-carboxy-5-ureidoimidazoline => CO2 + allantoin [cytoplasm]. Genes: I79_002105
- 1-alpha-Vitamin D-24,25-hydroxylase (D2) (1a_24_25VITD2Hm): NADPH + H(+) + (24R)-24,25-Dihydroxyvitamin D2/(24R)-24,25-dihydroxyergocalciferol + O2 => NADP(+) + (24R)-1alpha,24,25-Trihydroxyvitamin D2 + H2O [mitochondrion]
- 1-alpha-Vitamin D-24,25-hydroxylase (D3) (1a_24_25VITD3Hm): secalciferol + NADPH + H(+) + O2 => calcitetrol + NADP(+) + H2O [mitochondrion]
- 1-alpha,24R,25-Vitamin D-hydroxylase (D2) (1a_25VITD2Hm): NADPH + H(+) + O2 + 1alpha,25-dihydroxyvitamin D2 => NADP(+) + (24R)-1alpha,24,25-Trihydroxyvitamin D2 + H2O [mitochondrion]
- 1-alpha,24R,25-Vitamin D-hydroxylase (D3) (1a_25VITD3Hm): calcitriol + NADPH + H(+) + O2 => calcitetrol + NADP(+) + H2O [mitochondrion]
- 24R-Vitamin D-25-hydroxylase (D2) (24_25VITD2Hm): NADPH + H(+) + 25-hydroxyvitamin D2 + O2 => NADP(+) + (24R)-24,25-Dihydroxyvitamin D2/(24R)-24,25-dihydroxyergocalciferol + H2O [mitochondrion]. Genes: LOC100751280 and Fdx1 and Fdxr
- 1-alpha-Vitamin D-25-hydroxylase (D2) (25VITD2Hm): NADPH + H(+) + 25-hydroxyvitamin D2 + O2 => NADP(+) + 1alpha,25-dihydroxyvitamin D2 + H2O [mitochondrion]. Genes: Fdx1 and LOC100760414 and Fdxr
- 2-Aminoacrylate sulfotransferase (2AMACSULT): 3'-phosphoadenylyl sulfate + NADPH + 2-aminoprop-2-enoate => adenosine 3',5'-bisphosphate + NADP(+) + L-cysteate [cytoplasm]
- 2-deoxy-D-ribose 1-phosphate phosphorylase (2DR1PP): 2-deoxy-alpha-D-ribose 1-phosphate + H2O => 2-deoxy-D-ribose + phosphate [cytoplasm]
- Hydroxylation of 3-Decaprenyl-4-hydroxybenzoate (NADH) (3DPHBH1): NADH + H(+) + 4-hydroxy-3-(all-trans-decaprenyl)benzoate + O2 => NAD(+) + 3,4-dihydroxy-5-(all-trans-decaprenyl)benzoate + H2O [mitochondrion]
- Cysteinesulfinic acid oxidase (3SALAOX): 2 3-sulfino-L-alanine + O2 => 2 L-cysteate [cytoplasm]
- 5alpha-Dihydrotestosterone sulfotransferase (5ADTSTSTERONESULT): 3'-phosphoadenylyl sulfate + 17beta-hydroxy-5alpha-androstan-3-one => adenosine 3',5'-bisphosphate + H(+) + 5alpha-dihydrotestosterone sulfate [cytoplasm]. Genes: LOC100751331 or LOC100751624 or LOC100751913 or LOC100753164
- Lactosylceramide 4-alpha-galactosyltransferase (A4GALTg_cho): UDP-alpha-D-galactose + Galactosyl glucosyl ceramide => UDP + Trihexosyl ceramide [Golgi apparatus]. Genes: A4galt
- Lactosylceramide 4-alpha-galactosyltransferase (A4GALTc_cho): UDP-alpha-D-galactose + Galactosyl glucosyl ceramide => UDP + Trihexosyl ceramide [cytoplasm]. Genes: A4galt
- Alpha 1,4-N-acetylglucosaminyltransferase, Golgi apparatus (A4GNT1g): T antigen (core 1) + UDP-N-acetyl-alpha-D-glucosamine => UDP + GlcNAc-alpha-1,4-Core 1 [Golgi apparatus]. Genes: A4gnt
- Alpha 1,4-N-acetylglucosaminyltransferase, Golgi apparatus (A4GNT2g): UDP-N-acetyl-alpha-D-glucosamine + Core 2 => UDP + GlcNAc-alpha-1,4-Core 2 [Golgi apparatus]. Genes: A4gnt
- ABO blood group (transferase A, alpha 1-3-N-acetylgalactosaminyltransferase; transferase B, alpha 1-3-galactosyltransferase) (ABO1g_cho): UDP-N-acetyl-alpha-D-galactosamine + Type IH glycolipid => UDP + Type IA glycolipid [Golgi apparatus]. Genes: Abo
- ABO blood group (transferase A, alpha 1-3-N-acetylgalactosaminyltransferase; transferase B, alpha 1-3-galactosyltransferase) (ABO2g_cho): UDP-alpha-D-galactose + Type IH glycolipid => UDP + Type IB glycolipid [Golgi apparatus]. Genes: Abo
- ABO blood group (transferase A, alpha 1-3-N-acetylgalactosaminyltransferase; transferase B, alpha 1-3-galactosyltransferase) (ABO3g_cho): UDP-alpha-D-galactose + Type IIH glycolipid => UDP + (Gal)3 (Glc)1 (GlcNAc)1 (LFuc)1 (Cer)1 [Golgi apparatus]. Genes: Abo
- ABO blood group (transferase A, alpha 1-3-N-acetylgalactosaminyltransferase; transferase B, alpha 1-3-galactosyltransferase) (ABO4g_cho): UDP-N-acetyl-alpha-D-galactosamine + Type IIH glycolipid => UDP + (Gal)2 (GalNAc)1 (Glc)1 (GlcNAc)1 (LFuc)1 (Cer)1 [Golgi apparatus]. Genes: Abo
- ABO blood group (transferase A, alpha 1-3-N-acetylgalactosaminyltransferase; transferase B, alpha 1-3-galactosyltransferase) (ABO6g_cho): UDP-N-acetyl-alpha-D-galactosamine + VI2Fuc-nLc6 => UDP + (Gal)3 (GalNAc)1 (Glc)1 (GlcNAc)2 (LFuc)1 (Cer)1 [Golgi apparatus]. Genes: Abo
- ABO blood group (transferase A, alpha 1-3-N-acetylgalactosaminyltransferase; transferase B, alpha 1-3-galactosyltransferase) (ABO8g_cho): UDP-alpha-D-galactose + VI2Fuc-nLc6 => UDP + a neolactoside VI(3)-alpha-Gal,VI(2)-alpha-Fuc-nLc6Cer(d18:1(4E)) [Golgi apparatus]. Genes: Abo
- ABO blood group (transferase A, alpha 1-3-N-acetylgalactosaminyltransferase; transferase B, alpha 1-3-galactosyltransferase) (ABO9g_cho): 2 UDP-alpha-D-galactose + a neolactoside VI(2)-alpha-Fuc,IV(6)-beta-[Fuc-alpha-(1->2)-Gal-beta-(1->4)-GlcNAc]-nLc6Cer(d18:1(4E)) => 2 UDP + (Gal)6 (Glc)1 (GlcNAc)3 (LFuc)2 (Cer)1 [Golgi apparatus]. Genes: Abo
- Acetyl-CoA acyltransferase (tetracosanoyl-CoA), peroxisomal (ACACT9p_cho): 3-oxohexacosanoyl-CoA + CoA => tetracosanoyl-CoA + acetyl-CoA [peroxisome]. Genes: LOC100753943 or LOC100754813
- N-acetylgalactosamine kinase (ITP) (ACGALK2): ITP + N-acetyl-D-galactosamine => IDP + N-acetyl-alpha-D-galactosamine 1-phosphate + H(+) [cytoplasm]
- N-Acetylneuraminate 9-phosphate pyruvate-lyase (pyruvate-phosphorylating) (ACNAM9PL2): alpha-D-mannose 6-phosphate + phosphoenolpyruvate + H2O => 2-keto-3-deoxy-D-glycero-D-galactononic acid 9-phosphate + phosphate [cytoplasm]. Genes: Nans
- Acyl-Coenzyme A oxidase 2, branched chain (ACOX22x): 2 (24E)-3alpha,7alpha-dihydroxy-5beta-cholest-24-en-26-oyl-CoA + 2 FADH2 + 4 H(+) + O2 => 2 (24R,25R)-3alpha,7alpha,24-trihydroxy-5beta-cholestan-26-oyl-CoA + 2 FAD [peroxisome]. Genes: Acox2
- Acyl-Coenzyme A oxidase 2, branched chain (ACOX2x): (25S)-3alpha,7alpha,12alpha-trihydroxy-5beta-cholestan-26-oyl-CoA + FADH2 + 6 H(+) + O2 => 3alpha,7alpha,12alpha-trihydroxy-5beta-cholest-24-en-26-oyl-CoA + FAD + 2 H2O [peroxisome]. Genes: Acox2
- Acetol monooxygenase (ACTLMO): NADPH + hydroxyacetone + H(+) + O2 => NADP(+) + methylglyoxal + 2 H2O [cytoplasm]. Genes: LOC100765891
- Acetone monooxygenase (ACTNMO): NADPH + H(+) + acetone + O2 => NADP(+) + hydroxyacetone + H2O [cytoplasm]. Genes: LOC100765891
- Adenylate kinase (d form) (ADKd): dATP + dAMP <=> 2 dADP [cytoplasm]. Genes: Cmpk1
- Production of adipoyl carnitine (ADPCOACROT): hexanedioyl-CoA + (R)-carnitine + H(+) <=> CoA + O-adipoylcarnitine [peroxisome]
- Production of adipoylcarnitine (C6DCc): hexanedioyl-CoA + (R)-carnitine + H(+) <=> CoA + O-adipoylcarnitine [cytoplasm]
- Carnitine O-palmitoyltransferase (ADRNCPT1): (7Z,10Z,13Z,16Z)-docosatetraenoyl-CoA + (R)-carnitine <=> CoA + (7Z,10Z,13Z,16Z)-docosatetraenoylcarnitine [cytoplasm]. Genes: Cpt1a or Cpt1c or Cpt1b
- Carnitine transferase (ADRNCPT2): CoA + (7Z,10Z,13Z,16Z)-docosatetraenoylcarnitine => (7Z,10Z,13Z,16Z)-docosatetraenoyl-CoA + (R)-carnitine [mitochondrion]. Genes: Cpt2
- N-acetyllactosaminide beta-1,3-N-acetylglucosaminyltransferase, Golgi apparatus (AG13T10g): Keratan sulfate I biosynthesis, precursor 18 + UDP-N-acetyl-alpha-D-glucosamine => UDP + Keratan sulfate I biosynthesis, precursor 19 [Golgi apparatus]. Genes: B3gnt3 or B3gnt7 or B3gnt4 or B3gnt8 or 103161689 or B3gnt2 or B4gat1 or B3gntl1
- N-acetyllactosaminide beta-1,3-N-acetylglucosaminyltransferase, Golgi apparatus (AG13T11g): Keratan sulfate I biosynthesis, precursor 21 + UDP-N-acetyl-alpha-D-glucosamine => UDP + Keratan sulfate I biosynthesis, precursor 22 [Golgi apparatus]. Genes: B3gnt3 or B3gnt7 or B3gnt4 or B3gnt8 or 103161689 or B3gnt2 or B4gat1 or B3gntl1
- N-acetyllactosaminide beta-1,3-N-acetylglucosaminyltransferase, Golgi apparatus (AG13T12g): Keratan sulfate I biosynthesis, precursor 24 + UDP-N-acetyl-alpha-D-glucosamine => UDP + Keratan sulfate I biosynthesis, precursor 25 [Golgi apparatus]. Genes: B3gnt3 or B3gnt7 or B3gnt4 or B3gnt8 or 103161689 or B3gnt2 or B4gat1 or B3gntl1
- N-acetyllactosaminide beta-1,3-N-acetylglucosaminyltransferase, Golgi apparatus (AG13T13g): Keratan sulfate I biosynthesis, precursor 27 + UDP-N-acetyl-alpha-D-glucosamine => UDP + Keratan sulfate I biosynthesis, precursor 28 [Golgi apparatus]. Genes: B3gnt3 or B3gnt7 or B3gnt4 or B3gnt8 or 103161689 or B3gnt2 or B4gat1 or B3gntl1
- N-acetyllactosaminide beta-1,3-N-acetylglucosaminyltransferase, Golgi apparatus (AG13T14g): Keratan sulfate I biosynthesis, precursor 30 + UDP-N-acetyl-alpha-D-glucosamine => UDP + Keratan sulfate I biosynthesis, precursor 31 [Golgi apparatus]. Genes: B3gnt3 or B3gnt7 or B3gnt4 or B3gnt8 or 103161689 or B3gnt2 or B4gat1 or B3gntl1
- N-acetyllactosaminide beta-1,3-N-acetylglucosaminyltransferase, Golgi apparatus (AG13T15g): Keratan sulfate I biosynthesis, precursor 33 + UDP-N-acetyl-alpha-D-glucosamine => UDP + Keratan sulfate I biosynthesis, precursor 34 [Golgi apparatus]. Genes: B3gnt3 or B3gnt7 or B3gnt4 or B3gnt8 or 103161689 or B3gnt2 or B4gat1 or B3gntl1
- N-acetyllactosaminide beta-1,3-N-acetylglucosaminyltransferase, Golgi apparatus (AG13T16g): Keratan sulfate II boisynthesis, precursor 2 + UDP-N-acetyl-alpha-D-glucosamine => UDP + Keratan sulfate II biosynthesis, precursor 3 [Golgi apparatus]. Genes: B3gnt3 or B3gnt7 or B3gnt4 or B3gnt8 or 103161689 or B3gnt2 or B4gat1 or B3gntl1
- N-acetyllactosaminide beta-1,3-N-acetylglucosaminyltransferase, Golgi apparatus (AG13T17g): Keratan sulfate II biosynthesis, precursor 4 + UDP-N-acetyl-alpha-D-glucosamine => UDP + Keratan sulfate II biosynthesis, precursor 5 [Golgi apparatus]. Genes: B3gnt3 or B3gnt7 or B3gnt4 or B3gnt8 or 103161689 or B3gnt2 or B4gat1 or B3gntl1
- N-acetyllactosaminide beta-1,3-N-acetylglucosaminyltransferase, Golgi apparatus (AG13T18g): Keratan sulfate II biosynthesis, precursor 7 + UDP-N-acetyl-alpha-D-glucosamine => UDP + Keratan sulfate II biosynthesis, precursor 8 [Golgi apparatus]. Genes: B3gnt3 or B3gnt7 or B3gnt4 or B3gnt8 or 103161689 or B3gnt2 or B4gat1 or B3gntl1
- N-acetyllactosaminide beta-1,3-N-acetylglucosaminyltransferase, Golgi apparatus (AG13T1g): Keratan sulfate II biosynthesis, precursor 2 + UDP-N-acetyl-alpha-D-glucosamine => UDP + Keratan sulfate II biosynthesis, precursor 3 [Golgi apparatus]. Genes: B3gnt3 or B3gnt7 or B3gnt4 or B3gnt8 or 103161689 or B3gnt2 or B4gat1 or B3gntl1
- N-acetyllactosaminide beta-1,3-N-acetylglucosaminyltransferase, Golgi apparatus (AG13T2g): Keratan sulfate II biosynthesis, precursor 4 + UDP-N-acetyl-alpha-D-glucosamine => UDP + Keratan sulfate II biosynthesis, precursor 5 [Golgi apparatus]. Genes: B3gnt3 or B3gnt7 or B3gnt4 or B3gnt8 or 103161689 or B3gnt2 or B4gat1 or B3gntl1
- N-acetyllactosaminide beta-1,3-N-acetylglucosaminyltransferase, Golgi apparatus (AG13T3g): Keratan sulfate II biosynthesis, precursor 7 + UDP-N-acetyl-alpha-D-glucosamine => UDP + Keratan sulfate II biosynthesis, precursor 8 [Golgi apparatus]. Genes: B3gnt3 or B3gnt7 or B3gnt4 or B3gnt8 or 103161689 or B3gnt2 or B4gat1 or B3gntl1
- N-acetyllactosaminide beta-1,3-N-acetylglucosaminyltransferase, Golgi apparatus (AG13T4g): Keratan sulfate I biosynthesis, precursor 1 + UDP-N-acetyl-alpha-D-glucosamine => UDP + Keratan sulfate I biosynthesis, precursor 2 [Golgi apparatus]. Genes: B3gnt3 or B3gnt7 or B3gnt4 or B3gnt8 or 103161689 or B3gnt2 or B4gat1 or B3gntl1
- N-acetyllactosaminide beta-1,3-N-acetylglucosaminyltransferase, Golgi apparatus (AG13T5g): Keratan sulfate I biosynthesis, precursor 3 + UDP-N-acetyl-alpha-D-glucosamine => UDP + Keratan sulfate I biosynthesis, precursor 4 [Golgi apparatus]. Genes: B3gnt3 or B3gnt7 or B3gnt4 or B3gnt8 or 103161689 or B3gnt2 or B4gat1 or B3gntl1
- N-acetyllactosaminide beta-1,3-N-acetylglucosaminyltransferase, Golgi apparatus (AG13T6g): Keratan sulfate I biosynthesis, precursor 6 + UDP-N-acetyl-alpha-D-glucosamine => UDP + Keratan sulfate I biosynthesis, precursor 7 [Golgi apparatus]. Genes: B3gnt3 or B3gnt7 or B3gnt4 or B3gnt8 or 103161689 or B3gnt2 or B4gat1 or B3gntl1
- N-acetyllactosaminide beta-1,3-N-acetylglucosaminyltransferase, Golgi apparatus (AG13T7g): Keratan sulfate I biosynthesis, precursor 9 + UDP-N-acetyl-alpha-D-glucosamine => UDP + Keratan sulfate I biosynthesis, precursor 10 [Golgi apparatus]. Genes: B3gnt3 or B3gnt7 or B3gnt4 or B3gnt8 or 103161689 or B3gnt2 or B4gat1 or B3gntl1
- N-acetyllactosaminide beta-1,3-N-acetylglucosaminyltransferase, Golgi apparatus (AG13T8g): Keratan sulfate I biosynthesis, precursor 12 + UDP-N-acetyl-alpha-D-glucosamine => UDP + Keratan sulfate I biosynthesis, precursor 13 [Golgi apparatus]. Genes: B3gnt3 or B3gnt7 or B3gnt4 or B3gnt8 or 103161689 or B3gnt2 or B4gat1 or B3gntl1
- N-acetyllactosaminide beta-1,3-N-acetylglucosaminyltransferase, Golgi apparatus (AG13T9g): Keratan sulfate I biosynthesis, precursor 15 + UDP-N-acetyl-alpha-D-glucosamine => UDP + Keratan sulfate I biosynthesis, precursor 16 [Golgi apparatus]. Genes: B3gnt3 or B3gnt7 or B3gnt4 or B3gnt8 or 103161689 or B3gnt2 or B4gat1 or B3gntl1
- Alkyl acylglycerol phosphocholine transferase (AGLPC_cho): CDP-choline + 1-alkyl 2-acylglycerol => CMP + 1-alkyl 2-acylglycerol 3-phosphocholine + H2O [cytoplasm]
- Alkyl acyl glycerophosphoethanolamine desaturase (AGLPED_cho): NADPH + 1-alkyl 2-acylglycerol 3-phosphoethanolamine + O2 => NADP(+) + 1-alkenyl 2-acylglycerol 3-phosphoethanolamine plasmalogen + 2 H2O [cytoplasm]
- Alkyl acylglycerol phosphoethanolamine transferase (AGLPET_cho): CMP + 1-alkyl 2-acylglycerol 3-phosphoethanolamine + H2O <=> CDP-ethanolamine + 1-alkyl 2-acylglycerol [cytoplasm]
- Alkyl glycerol phosphate reductase (AGLPR_cho): NADPH + 1-alkyldihydroxyacetone phosphate => NADP(+) + O-alkylglycerone phosphate(2-) [cytoplasm]
- 1-acylglycerol-3-phosphate O-acyltransferase 1 (AGPAT1_cho): Lysophosphatidic acid + Rtotalcoa c => CoA + Phosphatidate(2-) [cytoplasm]. Genes: Agpat1 or Agpat3 or Agpat5 or Agpat4 or Gpat4
- Beta-N-acetylhexosaminidase, lysosomal (AHEXASE2ly): Reducing GlcNAc removed form of n2m2nmasn (w/o peptide) + 3 H2O => (a-D-mannosyl)2-b-D-mannosyl-N-acetylglucosamine + 3 N-acetyl-D-glucosamine [lysosome]. Genes: (LOC100756663 and Hexa) or (LOC100766960 and Hexa) or (Hexa and I79_015800) or LOC100756663 or LOC100766960 or Hexa or I79_015800
